Organism: Daucus carota
Source: MapMan bin assignment (PLAZA 5.0)

Genes assigned to this bin (1):
- DCAR_001256

MapMan bin: Photosynthesis > photophosphorylation > photosystem I > assembly and maintenance > assembly factor (Y3IP1)
Identifier: 1.1.4.3.6
Parent bin: Photosynthesis > photophosphorylation > photosystem I > assembly and maintenance
